Organism: Vibrio aquimaris. Proteins placed by automatic annotation (unreviewed entries).

Member: phosphatidylglycerol--prolipoprotein diacylglyceryl transferase (EC 2.5.1.145). Genes: lgt (FIV01_02615, A0A5P9CG94)
  L-cysteinyl-[prolipoprotein] + a 1,2-diacyl-sn-glycero-3-phospho-(1'-sn-glycerol) = an S-1,2-diacyl-sn-glyceryl-L-cysteinyl-[prolipoprotein] + sn-glycerol 1-phosphate + H(+) [RHEA:56712]

Pathway: lipoprotein biosynthesis (diacylglyceryl transfer) (protein modification) in Vibrio aquimaris.
